Organism: Citrus clementina
Source: PlantRegMap
Method: promoter scan with the factor's binding motif, no further support

Genes with the motif in their promoter (125):
Ciclev10000256m.g, Ciclev10000343m.g, Ciclev10000532m.g, Ciclev10000573m.g, Ciclev10001032m.g, Ciclev10001348m.g, Ciclev10001559m.g, Ciclev10001886m.g, Ciclev10002106m.g, Ciclev10002120m.g, Ciclev10002464m.g, Ciclev10002623m.g, Ciclev10003067m.g, Ciclev10003281m.g, Ciclev10003323m.g, Ciclev10003542m.g, Ciclev10003549m.g, Ciclev10003687m.g, Ciclev10003912m.g, Ciclev10004028m.g, Ciclev10004255m.g, Ciclev10004321m.g, Ciclev10004518m.g, Ciclev10004613m.g, Ciclev10005237m.g,
Ciclev10005658m.g, Ciclev10006450m.g, Ciclev10006630m.g, Ciclev10006868m.g, Ciclev10007259m.g, Ciclev10007316m.g, Ciclev10007386m.g, Ciclev10007449m.g, Ciclev10007657m.g, Ciclev10007726m.g, Ciclev10008476m.g, Ciclev10009118m.g, Ciclev10009119m.g, Ciclev10009158m.g, Ciclev10010487m.g, Ciclev10010538m.g, Ciclev10011124m.g, Ciclev10011453m.g, Ciclev10011813m.g, Ciclev10012875m.g, Ciclev10012971m.g, Ciclev10013109m.g, Ciclev10013326m.g, Ciclev10013526m.g, Ciclev10014984m.g,
Ciclev10015080m.g, Ciclev10015139m.g, Ciclev10015483m.g, Ciclev10015581m.g, Ciclev10015810m.g, Ciclev10016185m.g, Ciclev10016350m.g, Ciclev10016451m.g, Ciclev10016572m.g, Ciclev10017057m.g, Ciclev10017215m.g, Ciclev10017368m.g, Ciclev10017373m.g, Ciclev10017402m.g, Ciclev10017695m.g, Ciclev10018037m.g, Ciclev10018061m.g, Ciclev10018681m.g, Ciclev10018750m.g, Ciclev10019276m.g, Ciclev10019387m.g, Ciclev10019598m.g, Ciclev10019643m.g, Ciclev10019942m.g, Ciclev10020502m.g,
Ciclev10020681m.g, Ciclev10021010m.g, Ciclev10021063m.g, Ciclev10021161m.g, Ciclev10021949m.g, Ciclev10022042m.g, Ciclev10022128m.g, Ciclev10022378m.g, Ciclev10022474m.g, Ciclev10022494m.g, Ciclev10022627m.g, Ciclev10022917m.g, Ciclev10022993m.g, Ciclev10023025m.g, Ciclev10023092m.g, Ciclev10023414m.g, Ciclev10023831m.g, Ciclev10023877m.g, Ciclev10023942m.g, Ciclev10024194m.g, Ciclev10024246m.g, Ciclev10024460m.g, Ciclev10025096m.g, Ciclev10025309m.g, Ciclev10025897m.g,
Ciclev10025940m.g, Ciclev10026308m.g, Ciclev10026416m.g, Ciclev10026522m.g, Ciclev10026670m.g, Ciclev10026858m.g, Ciclev10027982m.g, Ciclev10028375m.g, Ciclev10028651m.g, Ciclev10028658m.g, Ciclev10028681m.g, Ciclev10028962m.g, Ciclev10029051m.g, Ciclev10029104m.g, Ciclev10029178m.g, Ciclev10029263m.g, Ciclev10029431m.g, Ciclev10030028m.g, Ciclev10030176m.g, Ciclev10030507m.g, Ciclev10032055m.g, Ciclev10032089m.g, Ciclev10033036m.g, Ciclev10033145m.g, Ciclev10033675m.g

Regulon: Ciclev10021141m.g targets
